Organism: Triticum dicoccoides
Source: MapMan bin assignment (PLAZA 5.0)

Genes assigned to this bin (2):
- LOC119362858 (DEAD-box ATP-dependent RNA helicase 36-like)
- TRIDC2AG019440

MapMan bin: Protein biosynthesis > ribosome biogenesis > small ribosomal subunit (SSU) > SSU processome > pre-40S ribosomal subunit nuclear assembly > assembly factor (SWA3/RH36)
Identifier: 17.1.3.2.1.14
Parent bin: Protein biosynthesis > ribosome biogenesis > small ribosomal subunit (SSU) > SSU processome > pre-40S ribosomal subunit nuclear assembly
